Glycolysis / Gluconeogenesis - Xylophilus rhododendri
KEGG pathway xyk00010
Organism: Xylophilus rhododendri (Prokaryotes > Bacteria > Betaproteobacteria > Xylophilus)
The steps and any description are KEGG's general ones. This genome's genes are matched to them by orthology.
Class: Metabolism > Carbohydrate metabolism

Glycolysis is the process of converting glucose into pyruvate and generating small amounts of ATP (energy) and NADH (reducing power). It is a central pathway that produces important precursor metabolites: six-carbon compounds of glucose-6P and fructose-6P and three-carbon compounds of glycerone-P, glyceraldehyde-3P, glycerate-3P, phosphoenolpyruvate, and pyruvate. Acetyl-CoA, another important precursor metabolite, is produced by oxidative decarboxylation of pyruvate. When the enzyme genes of this pathway are examined in completely sequenced genomes, the reaction steps of three-carbon compounds from glycerone-P to pyruvate form a conserved core module, which is found in almost all organisms and which sometimes contains operon structures in bacterial genomes. Gluconeogenesis is a synthesis pathway of glucose from noncarbohydrate precursors. It is essentially a reversal of glycolysis with minor variations of alternative paths.

## Gluconeogenesis, oxaloacetate => fructose-6P (module M00003, complete in this genome)
1. Oxaloacetate => Phosphoenolpyruvate. GTP + Oxaloacetate <=> GDP + Phosphoenolpyruvate + CO2 (R00431, EC 4.1.1.32). Catalysed by phosphoenolpyruvate carboxykinase (GTP): GT347_12680. Alternatively: ITP + Oxaloacetate <=> IDP + Phosphoenolpyruvate + CO2 (R00726, EC 4.1.1.32). Catalysed by phosphoenolpyruvate carboxykinase (GTP): GT347_12680.
2. Phosphoenolpyruvate <=> 2-Phospho-D-glycerate. 2-Phospho-D-glycerate <=> Phosphoenolpyruvate + H2O (R00658, EC 4.2.1.11). Catalysed by enolase 1/2/3: GT347_04490.
3. 2-Phospho-D-glycerate <=> 3-Phospho-D-glycerate (R01518, EC 5.4.2.11). Catalysed by 2,3-bisphosphoglycerate-dependent phosphoglycerate mutase: gpmA (GT347_16465), GT347_17000; 2,3-bisphosphoglycerate-dependent phosphoglycerate mutase: GT347_07370, GT347_10605.
4. 3-Phospho-D-glycerate <=> 3-Phospho-D-glyceroyl phosphate. ATP + 3-Phospho-D-glycerate <=> ADP + 3-Phospho-D-glyceroyl phosphate (R01512, EC 2.7.2.3). Catalysed by phosphoglycerate kinase: pgk (GT347_12435).
5. 3-Phospho-D-glyceroyl phosphate <=> D-Glyceraldehyde 3-phosphate. D-Glyceraldehyde 3-phosphate + Orthophosphate + NAD+ <=> 3-Phospho-D-glyceroyl phosphate + NADH + H+ (R01061, EC 1.2.1.12). Catalysed by glyceraldehyde 3-phosphate dehydrogenase (phosphorylating): gap (GT347_12830).
6. D-Glyceraldehyde 3-phosphate <=> Glycerone phosphate (R01015, EC 5.3.1.1). Catalysed by triosephosphate isomerase (TIM): GT347_26170.
7. Glycerone phosphate + D-Glyceraldehyde 3-phosphate <=> D-Fructose 1,6-bisphosphate. D-Fructose 1,6-bisphosphate <=> Glycerone phosphate + D-Glyceraldehyde 3-phosphate (R01068, EC 4.1.2.13). Catalysed by fructose-bisphosphate aldolase, class II: GT347_13625.
8. D-Fructose 1,6-bisphosphate => D-Fructose 6-phosphate. D-Fructose 1,6-bisphosphate + H2O <=> D-Fructose 6-phosphate + Orthophosphate (R00762, EC 3.1.3.11). Catalysed by fructose-1,6-bisphosphatase I: GT347_04965.

## Pyruvate oxidation, pyruvate => acetyl-CoA (module M00307, complete in this genome)
1. Pyruvate + Thiamin diphosphate => 2-(alpha-Hydroxyethyl)thiamine diphosphate. Pyruvate + Thiamin diphosphate <=> 2-(alpha-Hydroxyethyl)thiamine diphosphate + CO2 (R00014, EC 1.2.4.1). Catalysed by pyruvate dehydrogenase E1 component: aceE (GT347_03780).
2. 2-(alpha-Hydroxyethyl)thiamine diphosphate + Enzyme N6-(lipoyl)lysine <=> [Dihydrolipoyllysine-residue acetyltransferase] S-acetyldihydrolipoyllysine + Thiamin diphosphate (R03270, EC 1.2.4.1). Catalysed by pyruvate dehydrogenase E1 component: aceE.
3. [Dihydrolipoyllysine-residue acetyltransferase] S-acetyldihydrolipoyllysine <=> Acetyl-CoA + Enzyme N6-(dihydrolipoyl)lysine. Acetyl-CoA + Enzyme N6-(dihydrolipoyl)lysine <=> CoA + [Dihydrolipoyllysine-residue acetyltransferase] S-acetyldihydrolipoyllysine (R02569, EC 2.3.1.12). Catalysed by pyruvate dehydrogenase E2 component (dihydrolipoyllysine-residue acetyltransferase): aceF (GT347_03775).
  Alternative to steps 1-3: Pyruvate => Acetyl-CoA. Pyruvate + CoA + NAD+ <=> Acetyl-CoA + CO2 + NADH + H+ (R00209, EC 1.2.1.104). Catalysed by pyruvate dehydrogenase E1 component: aceE; dihydrolipoyl dehydrogenase: lpdA (GT347_03765), lpdA (GT347_23890); pyruvate dehydrogenase E2 component (dihydrolipoyllysine-residue acetyltransferase): aceF.
4. Enzyme N6-(dihydrolipoyl)lysine <=> Enzyme N6-(lipoyl)lysine. Enzyme N6-(dihydrolipoyl)lysine + NAD+ <=> Enzyme N6-(lipoyl)lysine + NADH + H+ (R07618, EC 1.8.1.4). Catalysed by dihydrolipoyl dehydrogenase: lpdA.

## Glycolysis (Embden-Meyerhof pathway), glucose => pyruvate (module M00001, partly present)
1. alpha-D-Glucose => alpha-D-Glucose 6-phosphate. ATP + alpha-D-Glucose <=> ADP + alpha-D-Glucose 6-phosphate (R01786, EC 2.7.1.2). Catalysed by glucokinase: GT347_10560.
2. alpha-D-Glucose 6-phosphate <=> D-Fructose 6-phosphate (R13199, EC 5.3.1.9). Catalysed by glucose-6-phosphate isomerase: GT347_09780.
3. D-Fructose 6-phosphate => D-Fructose 1,6-bisphosphate. Reaction R00756 or R05805. No gene is listed for this step.
4. D-Fructose 1,6-bisphosphate <=> Glycerone phosphate + D-Glyceraldehyde 3-phosphate. Reaction R01068 (GT347_13625), as in step 7 of module M00003.
5. Glycerone phosphate <=> D-Glyceraldehyde 3-phosphate. Reaction R01015 (GT347_26170), as in step 6 of module M00003.
6. D-Glyceraldehyde 3-phosphate <=> 3-Phospho-D-glyceroyl phosphate. Reaction R01061 (gap), as in step 5 of module M00003.
7. 3-Phospho-D-glyceroyl phosphate <=> 3-Phospho-D-glycerate. Reaction R01512 (pgk), as in step 4 of module M00003.
8. 3-Phospho-D-glycerate <=> 2-Phospho-D-glycerate. Reaction R01518 (gpmA, GT347_17000, GT347_07370, GT347_10605), as in step 3 of module M00003.
9. 2-Phospho-D-glycerate <=> Phosphoenolpyruvate. Reaction R00658 (GT347_04490), as in step 2 of module M00003.
10. Phosphoenolpyruvate => Pyruvate. ATP + Pyruvate <=> ADP + Phosphoenolpyruvate (R00200, EC 2.7.1.40). Catalysed by pyruvate kinase: pyk (GT347_12425).

## Further reactions
  beta-D-Glucose => beta-D-Glucose 6-phosphate. ATP + beta-D-Glucose <=> ADP + beta-D-Glucose 6-phosphate (R01600, EC 2.7.1.2). Catalysed by glucokinase: GT347_10560.
  alpha-D-Glucose 6-phosphate <=> beta-D-Glucose 6-phosphate (R02739, EC 5.1.3.15, 5.3.1.9). Catalysed by glucose-6-phosphate 1-epimerase: GT347_09435; glucose-6-phosphate isomerase: GT347_09780.
  alpha-D-Glucose 6-phosphate <=> beta-D-Fructose 6-phosphate (R02740, EC 5.3.1.9). Catalysed by glucose-6-phosphate isomerase: GT347_09780.
  Pyruvate <=> Phosphoenolpyruvate. ATP + Pyruvate + H2O <=> AMP + Phosphoenolpyruvate + Orthophosphate (R00199, EC 2.7.9.2). Catalysed by pyruvate, water dikinase: ppsA (GT347_22765).
  Acetate => Acetyl-CoA. ATP + Acetate + CoA <=> AMP + Diphosphate + Acetyl-CoA (R00235, EC 6.2.1.1). Catalysed by acetyl-CoA synthetase: acs (GT347_23570).
  Acetaldehyde <=> Acetate. Acetaldehyde + NAD+ + H2O <=> Acetate + NADH + H+ (R00710, EC 1.2.1.3). Catalysed by aldehyde dehydrogenase (NAD+): GT347_06370, GT347_17840, GT347_24990.
  Acetaldehyde <=> Acetate. Acetaldehyde + NADP+ + H2O <=> Acetate + NADPH + H+ (R00711, EC 1.2.1.-). Catalysed by aldehyde dehydrogenase: GT347_23540.
  Ethanol <=> Acetaldehyde. Ethanol + NADP+ <=> Acetaldehyde + NADPH + H+ (R00746, EC 1.1.1.2). Catalysed by alcohol dehydrogenase (NADP+): GT347_13055, GT347_19185.
  Ethanol <=> Acetaldehyde. Ethanol + NAD+ <=> Acetaldehyde + NADH + H+ (R00754, EC 1.1.1.1). Catalysed by S-(hydroxymethyl)glutathione dehydrogenase / alcohol dehydrogenase: GT347_23365; alcohol dehydrogenase, propanol-preferring: GT347_21775.
  Ethanol => Acetaldehyde. Ethanol + Ubiquinone <=> Acetaldehyde + Ubiquinol (R09479, EC 1.1.5.5). Catalysed by alcohol dehydrogenase (quinone), cytochrome c subunit: GT347_26885.

## Compounds on the reference map, across all species
Pyruvate; Acetyl-CoA; D-Glucose; Acetate; Oxaloacetate; Thiamin diphosphate; Phosphoenolpyruvate; Acetaldehyde; D-Fructose 6-phosphate; D-Glucose 1-phosphate; Glycerone phosphate; D-Glyceraldehyde 3-phosphate; (S)-Lactate; 3-Phospho-D-glycerate; beta-D-Glucose; 3-Phospho-D-glyceroyl phosphate; alpha-D-Glucose; D-Fructose 1,6-bisphosphate; Ethanol; 2-Phospho-D-glycerate; alpha-D-Glucose 6-phosphate; 2,3-Bisphospho-D-glycerate; beta-D-Glucose 6-phosphate; Salicin; 2-(alpha-Hydroxyethyl)thiamine diphosphate; Arbutin; Arbutin 6-phosphate; Salicin 6-phosphate; Enzyme N6-(lipoyl)lysine; Enzyme N6-(dihydrolipoyl)lysine; [Dihydrolipoyllysine-residue acetyltransferase] S-acetyldihydrolipoyllysine

## Modules complete in this genome
  Glycolysis, core module involving three-carbon compounds (M00002)
  Gluconeogenesis, oxaloacetate => fructose-6P (M00003)
  Pyruvate oxidation, pyruvate => acetyl-CoA (M00307)

## Related pathways
  Citrate cycle (TCA cycle); Pentose phosphate pathway; Starch and sucrose metabolism; Pyruvate metabolism; Propanoate metabolism; Carbon fixation by Calvin cycle
